Drug metabolism - other enzymes - Haliotis cracherodii (black abalone)
KEGG pathway hcra00983
Organism: Haliotis cracherodii (black abalone) (Eukaryotes > Animals > other Protostomes > Mollusks)
Derived from the reference map by orthology, which does not show that the pathway is active here.
Only part of this genome's gene assignments is listed here.
Class: Metabolism > Xenobiotics biodegradation and metabolism

[Reactions]
* Capecitabine (JAN/USP/INN) => 5'-Deoxy-5-fluorocytidine. Capecitabine + H2O <=> 5'-Deoxy-5-fluorocytidine + 1-Pentanol + CO2 (R08220, EC 3.1.1.1). Catalysed by carboxylesterase 1: 139465405; carboxylesterase 2: 139470869.
* 5'-Deoxy-5-fluorocytidine => Doxifluridine (JP19/INN). 5'-Deoxy-5-fluorocytidine + H2O <=> 5'-Deoxy-5-fluorouridine + Ammonia (R08221, EC 3.5.4.5). Catalysed by cytidine deaminase: 139471621.
* Doxifluridine (JP19/INN) => Fluorouracil (JP19/USP/INN). 5'-Deoxy-5-fluorouridine + Orthophosphate <=> 5-FU + 5-Deoxyribose-1-phosphate (R08222, EC 2.4.2.4). Catalysed by thymidine phosphorylase: 139473718.
* Fluorouracil (JP19/USP/INN) => 5,6-Dihydro-5-fluorouracil. 5-FU + NADPH + H+ <=> 5,6-Dihydro-5-fluorouracil + NADP+ (R08226, EC 1.3.1.2). Catalysed by dihydropyrimidine dehydrogenase (NADP+): 139478506.
* 5,6-Dihydro-5-fluorouracil => alpha-Fluoro-beta-ureidopropionic acid. 5,6-Dihydro-5-fluorouracil + H2O <=> alpha-Fluoro-beta-ureidopropionic acid (R08227, EC 3.5.2.2). Catalysed by dihydropyrimidinase: 139466840.
* alpha-Fluoro-beta-ureidopropionic acid => alpha-Fluoro-beta-alanine. alpha-Fluoro-beta-ureidopropionic acid + H2O <=> alpha-Fluoro-beta-alanine + CO2 + Ammonia (R08228, EC 3.5.1.6). Catalysed by beta-ureidopropionase: 139455692.
* 5-Fluorouridine monophosphate => 5-Fluorouridine diphosphate. ATP + 5-Fluorouridine monophosphate <=> ADP + 5-Fluorouridine diphosphate (R11891, EC 2.7.4.14). Catalysed by UMP-CMP kinase: 139479964.
* 5-Fluorouridine diphosphate => 5-Fluorodeoxyuridine diphosphate. 5-Fluorodeoxyuridine diphosphate + Thioredoxin disulfide + H2O <=> 5-Fluorouridine diphosphate + Thioredoxin (R11893, EC 1.17.4.1). Catalysed by ribonucleoside-diphosphate reductase subunit M1: 139449511; ribonucleoside-diphosphate reductase subunit M2: 139478821.
* 5-Fluorodeoxyuridine triphosphate => 5-Fluorodeoxyuridine monophosphate. 5-Fluorodeoxyuridine triphosphate + H2O <=> 5-Fluorodeoxyuridine monophosphate + Diphosphate (R11896, EC 3.6.1.23). Catalysed by dUTP diphosphatase: 139460774.
* 5-Fluorodeoxyuridine monophosphate => 5-Fluorodeoxyuridine diphosphate. ATP + 5-Fluorodeoxyuridine monophosphate <=> ADP + 5-Fluorodeoxyuridine diphosphate (R11892, EC 2.7.4.14). Catalysed by UMP-CMP kinase: 139479964.
* Fluorouracil (JP19/USP/INN) <=> Floxuridine (USP/INN). 5-FU + 2-Deoxy-D-ribose 1-phosphate <=> 5-Fluorodeoxyuridine + Orthophosphate (R08230, EC 2.4.2.4). Catalysed by thymidine phosphorylase: 139473718.
* Fluorouracil (JP19/USP/INN) => 5-Fluorouridine monophosphate. 5-FU + 5-Phospho-alpha-D-ribose 1-diphosphate <=> 5-Fluorouridine monophosphate + Diphosphate (R08231, EC 2.4.2.10). Catalysed by uridine monophosphate synthetase: 139462570.
* Mercaptopurine (INN) => 6-Thiourate. 6-Mercaptopurine + 2 H2O + 2 Oxygen <=> 6-Thiourate + 2 Hydrogen peroxide (R08235, EC 1.17.3.2). Catalysed by xanthine dehydrogenase/oxidase: 139442092, 139442456, 139442867, 139466749, 139466752, 139468006.
* Mercaptopurine (INN) => 6-Methylmercaptopurine. 6-Mercaptopurine + S-Adenosyl-L-methionine <=> 6-Methylmercaptopurine + S-Adenosyl-L-homocysteine (R08236, EC 2.1.1.67). Catalysed by thiopurine S-methyltransferase: 139478698.
* 6-Methylmercaptopurine => 6-Methylthiopurine 5'-monophosphate ribonucleotide. 6-Methylmercaptopurine + 5-Phospho-alpha-D-ribose 1-diphosphate <=> 6-Methylthiopurine 5'-monophosphate ribonucleotide + Diphosphate (R08238, EC 2.4.2.8). Catalysed by hypoxanthine phosphoribosyltransferase: 139470345.
* Mercaptopurine (INN) => 6-Thioinosine-5'-monophosphate. 6-Mercaptopurine + 5-Phospho-alpha-D-ribose 1-diphosphate <=> 6-Thioinosine-5'-monophosphate + Diphosphate (R08237, EC 2.4.2.8). Catalysed by hypoxanthine phosphoribosyltransferase: 139470345.
* 6-Thioinosine-5'-monophosphate => 6-Methylthiopurine 5'-monophosphate ribonucleotide. 6-Thioinosine-5'-monophosphate + S-Adenosyl-L-methionine <=> 6-Methylthiopurine 5'-monophosphate ribonucleotide + S-Adenosyl-L-homocysteine (R08239, EC 2.1.1.67). Catalysed by thiopurine S-methyltransferase: 139478698.
* 6-Thioinosine-5'-monophosphate => 6-Thioxanthine 5'-monophosphate. 6-Thioinosine-5'-monophosphate + NAD+ + H2O <=> 6-Thioxanthine 5'-monophosphate + NADH + H+ (R08240, EC 1.1.1.205). Catalysed by IMP dehydrogenase: 139444625.
* 6-Thioxanthine 5'-monophosphate => 6-Thioguanosine monophosphate. 6-Thioxanthine 5'-monophosphate + ATP + L-Glutamine + H2O <=> 6-Thioguanosine monophosphate + AMP + Diphosphate + L-Glutamate (R08244, EC 6.3.5.2). Catalysed by GMP synthase (glutamine-hydrolysing): 139473178.
* 6-Thioguanosine monophosphate => 6-Methylthioguanosine monophosphate. 6-Thioguanosine monophosphate + S-Adenosyl-L-methionine <=> 6-Methylthioguanosine monophosphate + S-Adenosyl-L-homocysteine (R08246, EC 2.1.1.67). Catalysed by thiopurine S-methyltransferase: 139478698.
* 6-Mercaptopurine ribonucleoside triphosphate => 6-Thioinosine-5'-monophosphate. 6-Mercaptopurine ribonucleoside triphosphate + H2O <=> 6-Thioinosine-5'-monophosphate + Diphosphate (R08243, EC 3.6.1.66). Catalysed by XTP/dITP diphosphohydrolase: 139479813.
* Tioguanine (INN) => 6-Thioguanosine monophosphate. Thioguanine + 5-Phospho-alpha-D-ribose 1-diphosphate <=> 6-Thioguanosine monophosphate + Diphosphate (R08245, EC 2.4.2.8). Catalysed by hypoxanthine phosphoribosyltransferase: 139470345.
* N-Acetylisoniazid => Isonicotinic acid + Acetylhydrazine. N-Acetylisoniazid + H2O <=> Acetylhydrazine + Isonicotinic acid (R08249, EC 3.1.1.1). Catalysed by carboxylesterase 1: 139465405.
* Isoniazid (JP19/USP/INN) => Hydrazine + Isonicotinic acid. Isoniazid + H2O <=> Isonicotinic acid + Hydrazine (R08251, EC 3.1.1.1). Catalysed by carboxylesterase 1: 139465405.
* Irinotecan (INN) => SN-38. Irinotecan + H2O <=> SN-38 + 1,4'-Bipiperidine-1'-carboxylic acid (R08255, EC 3.1.1.1). Catalysed by carboxylesterase 1: 139465405; carboxylesterase 2: 139470869.
* SN38 glucuronide => SN-38. SN38 glucuronide + H2O <=> SN-38 + D-Glucuronate (R08260, EC 3.2.1.31). Catalysed by beta-glucuronidase: 139472255.
* NPC => SN-38. NPC + H2O <=> SN-38 + 4-Amino-1-piperidinecarboxylic acid (R08258, EC 3.1.1.1). Catalysed by carboxylesterase 1: 139465405; carboxylesterase 2: 139470869.
* Isoniazid (JP19/USP/INN) => Isonicotinoyl radical. Isoniazid + Hydrogen peroxide <=> Isonicotinoyl radical + Diimine + 2 H2O (R11906, EC 1.11.2.2). Catalysed by myeloperoxidase: 139452064.
